L-cysteine biosynthesis in Acetobacter tropicalis

Class: Amino-acid biosynthesis. Proteins placed by automatic annotation (unreviewed entries).

Sub-pathway: L-cysteine from L-serine
Step 1 of 2: serine O-acetyltransferase (EC 2.3.1.30). Genes: AtDm6_1531 (A0A094YTD0)
  L-serine + acetyl-CoA = O-acetyl-L-serine + CoA [RHEA:24560]
